Malonyl-CoA biosynthesis in Draconibacterium halophilum

Class: Lipid metabolism. Proteins placed by automatic annotation (unreviewed entries).

Other members. Genes: accC (G0Q07_10455, A0A6C0RF03)
